# AT5G58900 targets

Organism: Arabidopsis thaliana
Source: PlantRegMap

Targets with a motif in open or footprinted chromatin (131):
AAE5, ACBP3, ACHT4, ACHT5, AGY1, ASD1, AT1G01490, AT1G11380, AT1G12320, AT1G14185, AT1G14240, AT1G15290, AT1G19530, AT1G26930, AT1G52100, AT1G54730, AT1G70220, AT1G70680, AT1G77145, AT1G78820, AT2G05310, AT2G14045, AT2G36320, AT2G38820, AT2G39410,
AT2G44380, AT2G44730, AT2G45810, AT3G02650, AT3G05900, AT3G07310, AT3G08740, AT3G13350, AT3G13700, AT3G15770, AT3G19790, AT3G19800, AT3G55485, AT4G02210, AT4G02220, AT4G18950, AT4G26288, AT4G26555, AT4G28140, AT4G30680, AT4G30690, AT4G33110, AT4G33120, AT4G33945, AT4G34920,
AT5G02160, AT5G07160, AT5G10700, AT5G10710, AT5G16375, AT5G16410, AT5G16650, AT5G21940, AT5G24490, AT5G24890, AT5G43520, AT5G44080, AT5G48590, AT5G51910, AT5G53440, AT5G58090, AT5G58100, AT5G58330, AT5G58340, AT5G58375, AT5G59260, AT5G65207, BGLU16, BPC1, BPG2,
CAT1, CCC1, CCL, CIPK16, CLC-B, CRR1, DL1E, DREB1A, DRT112, EDA12, ERD14, Fes1C, FTSH11, GAPB, GBF1, GLYI4, HDT4, Hsp70-2, INT1, IQD3, LARP1b, MEE14, MPK17, MUR1, NFS1,
NIT2, ORG1, PAC1, PAM68, PAT2, PCK1, PDE340, PKT3, PLIM2a, PLPB, PnsB4, PORA, PRA1.F4, PrfB3, PRL, PSAD-2, PSAN, PSBP-2, PSF1, PSRP3/1, RPL15, RTL1, SAUR21, SCPL13, scpl29,
SKIP1, STO, SYP122, TIM17-1, VDAC1, XEG113
